Organism: Brassica oleracea
Source: PlantRegMap
Method: promoter motif matches that lie in conserved elements or pass the FunTFBS conservation filter

Targets with a functional binding site (FunTFBS) (12):
LOC106293863, LOC106303004, LOC106306332, LOC106311619, LOC106313619, LOC106319900, LOC106323973, LOC106324795, LOC106333473, LOC106341771, LOC106342703, LOC106344554

Targets with a motif in a conserved element (67):
LOC106336958, LOC106322442, LOC106301632, LOC106324139, LOC106316106, LOC106307499, LOC106305667, LOC106318297, LOC106307265, LOC106293380, LOC106307474, LOC106344923, LOC106293474, LOC106315164, LOC106336486, LOC106294196, LOC106343073, LOC106310000, LOC106317489, LOC106316621, LOC106327233, LOC106331991, LOC106311277, LOC106341918, LOC106341418,
LOC106318004, LOC106321951, LOC106340625, LOC106294125, LOC106326493, LOC106316779, LOC106310801, LOC106334900, LOC106303193, LOC106327320, LOC106309827, LOC106329877, LOC106337977, LOC106343317, LOC106325185, LOC106299612, LOC106306775, LOC106314110, LOC106316580, LOC106304885, LOC106302651, LOC106334019, TRNAG-UCC, TRNAL-UAA, trnfM,
LOC106304791, LOC106317319, TRNAT-CGU, LOC106337274, LOC106341876, LOC106306739, LOC106335282, LOC106318005, LOC106302656, LOC106326902, LOC106334546, LOC106303880, LOC106313415, LOC106321080, LOC106341643, LOC106327788, LOC106312565

Regulon: LOC106303722 targets
Product: WUSCHEL-related homeobox 13-like
